One subsystem of 187982.4 (emmamglass/ProbioticsAndWomensHealth), a genome-scale metabolic model of Amycolatopsis palatopharyngis: 39 reactions and 95 genes.
The model file names no subsystems; reactions are grouped by the subsystem or pathway that their identifiers have in BiGG, VMH, KEGG or MetaCyc, so a group may be only a fragment of its pathway.
Identifiers like svi:Svir_12970 are KEGG genes, often of other species, which seem to stand in for this genome's matching genes.

reaction | equation | compartment | EC | gene rule | PMID
D-Glycerate Dehydrogenase | Glycerate + NAD ⇌ Hydroxypyruvate + NADH + H+ | cytosol | 1.1.1.26, 1.1.1.29, 1.1.1.81 | svi:Svir_12970 or actn:L083_2737 or bsd:BLASA_3449 | -
D-Glycerate Dehydrogenase | NADP + Glycerate ⇌ NADPH + H+ + Hydroxypyruvate | cytosol | 1.1.1.79, 1.1.1.81 | actn:L083_2737 | -
Phosphoglycerate Dehydrogenase | NAD + 3-Phosphoglycerate ⇌ 3-Phosphonooxypyruvate + NADH + H+ | cytosol | 1.1.1.95 | hmd:CTT34_16890 or tth:TT_C1209 or aja:AJAP_08285 or amq:AMETH_6523 | -
3Php Transaminase | phosphoserine + 2-Oxoglutarate ⇌ L-Glutamate + 3-Phosphonooxypyruvate | cytosol | 2.6.1.52 | amyy:YIM_03790 | -
L-2,4-diaminobutyrate:2-oxoglutarate 4-aminotransferase | L-Glutamate + L-Aspartate4-semialdehyde ⇌ 2-Oxoglutarate + L-2,4-Diaminobutyrate | cytosol | 2.6.1.-, 2.6.1.76 | pmad:BAY61_28360 or thk:CCZ27_04215 | -
rxn07840 | O2 + 2-Oxoglutarate + Ectoine → 5-Hydroxyectoine + CO2 + Succinate | cytosol | 1.14.11.-, 1.14.11.55 | amq:AMETH_6462 | -
L-2,4-diaminobutyrate acetyltransferase | L-2,4-Diaminobutyrate + Acetyl-CoA → N-gamma-Acetyldiaminobutyrate + CoA + H+ | cytosol | 2.3.1.178 | nal:B005_2810 or anr:Ana3638_20820 or svi:Svir_34810 | -
Ectoine hydro-lyase | N-gamma-Acetyldiaminobutyrate ⇌ Ectoine + H2O | cytosol | 4.2.1.108 | sen:SACE_0485 | -
R09800 | H2O + Ectoine ⇌ (2S)-2-acetamido-4-aminobutanoate | cytosol | 3.5.4.44 | hadh:FRZ61_08310 or hah:Halar_1735 or msm:MSMEG_2494 | -
N2-acetyl-L-2,4-diaminobutanoate amidohydrolase | H2O + (2S)-2-acetamido-4-aminobutanoate ⇌ Acetate + L-2,4-Diaminobutyrate | cytosol | 3.5.1.-, 3.5.1.125 | daa:AKL17_0185 | -
Choline:oxygen 1-oxidoreductase | O2 + Choline → H2O2 + Betaine aldehyde | cytosol | 1.1.3.17 | aab:A4R43_14000 | -
Betaine-Aldehyde Dehydrogenase | Betaine aldehyde + H2O + NAD ⇌ BET + NADH + 2 H+ | cytosol | 1.2.1.8 | aab:A4R43_13945 or bbar:RHAL1_02307 or amn:RAM_21720 or hdi:HDIA_4710 or sno:Snov_3030 or snj:A7E77_00810 or azc:AZC_1184 or mgo:AFA91_03910 or roa:Pd630_LPD04268 or ngv:CDO52_05520 or apra:G3A50_06285 or star:G3545_24405 or aori:SD37_35230 or anc:GBB76_09075 or amq:AMETH_4497 or maqu:Maq22A_1p33255 or aab:A4R43_13990 | -
P-Cumic Alcohol:Nadp+ Oxidoreductase | H2O + NADP + Betaine aldehyde ⇌ NADPH + 2 H+ + BET | cytosol | 1.2.1.8 | aab:A4R43_13945 or bbar:RHAL1_02307 or amn:RAM_21720 or hdi:HDIA_4710 or sno:Snov_3030 or snj:A7E77_00810 or azc:AZC_1184 or mgo:AFA91_03910 or roa:Pd630_LPD04268 or ngv:CDO52_05520 or apra:G3A50_06285 or star:G3545_24405 or aori:SD37_35230 or anc:GBB76_09075 or amq:AMETH_4497 or maqu:Maq22A_1p33255 or aab:A4R43_13990 | -
betaine aldehyde:oxygen oxidoreductase | H2O + O2 + Betaine aldehyde → H2O2 + H+ + BET | cytosol | 1.1.3.17 | aab:A4R43_14000 | -
choline,reduced-ferredoxin:oxygen oxidoreductase | O2 + 2 H+ + Choline + 2 Reducedferredoxin ⇌ 2 H2O + Betaine aldehyde + 2 Oxidizedferredoxin | cytosol | 1.14.15.7 | dtx:ATSB10_15560 | -
Creatine amidinohydrolase | Creatine + H2O → Urea + Sarcosine | cytosol | 3.5.3.3 | mmar:MODMU_3069 or mamo:A6B35_32655 or oar:OA238_c34120 | -
SARCOX-RXN | Sarcosine + H2O + O2 → H2O2 + Glycine + Formaldehyde | cytosol | 1.5.3.1 | amyc:CU254_17860 or sti:Sthe_0592 or nda:Ndas_2371 or bagr:BA6348_08655 or amd:AMED_7552 or led:BBK82_37355 or led:BBK82_37370 | -
5,10-Methylenetetrahydrofolate:glycine hydroxymethyltransferase | L-Serine + Tetrahydrofolate ⇌ H2O + Glycine + 5-10-Methylenetetrahydrofolate | cytosol | 2.1.2.1 | pmad:BAY61_29000 or amd:AMED_7554 or sacc:EYD13_11580 or sacc:EYD13_07195 | -
L-Amino Acid Oxidase | H2O + O2 + Glycine → NH3 + H2O2 + Glyoxalate | cytosol | 1.4.3.19, 1.4.3.2, 1.4.3.3 | aori:SD37_14420 | -
Rxn0-5234.M.Chlamyexp.L-Allo-Threonine | L-Allothreonine ⇌ Glycine + Acetaldehyde | cytosol | 4.1.2.48, 4.1.2.49, 4.1.2.5 | aori:SD37_01560 | -
Threonine Aldolase | L-Threonine ⇌ Glycine + Acetaldehyde | cytosol | 4.1.2.5 | aori:SD37_01560 | -
Glycine-Cleavage Complex (Lipoylprotein), Mitochondrial | Glycine + H+ + Lipoylprotein ⇌ CO2 + S-Aminomethyldihydrolipoylprotein | cytosol | 1.4.4.2 | amq:AMETH_5370 | -
S-Aminomethyldihydrolipoylprotein:(6S)-Tetrahydrofolate Aminomethyltransferase (Ammonia-Forming) | Tetrahydrofolate + S-Aminomethyldihydrolipoylprotein ⇌ Dihydrolipolprotein + NH3 + 5-10-Methylenetetrahydrofolate | cytosol | 2.1.2.10 | amyy:YIM_10595 or mmas:MYMAC_006077 or noh:G5V57_22960 or sen:SACE_5617 or gbe:GbCGDNIH1_1824 | -
dihydrolipoylprotein:NAD+ oxidoreductase | NAD + Dihydrolipolprotein ⇌ Lipoylprotein + NADH + H+ | cytosol | 1.8.1.4 | lic:LIC_11803 or opr:Ocepr_1753 or nbr:O3I_019205 or cthm:CFE_2278 or nmv:NITMOv2_1820 or mdx:BTO20_29355 or pmad:BAY61_08135 or nsr:NS506_03143 or aab:A4R43_17820 | -
ATP:L-homoserine O-phosphotransferase | L-Homoserine + ATP → ADP + H+ + O-Phospho-L-homoserine | cytosol | 2.7.1.39 | bcv:Bcav_0327 or aab:A4R43_22445 | -
O-Phospho-L-homoserine phospho-lyase (adding water) | O-Phospho-L-homoserine + H2O → Phosphate + L-Threonine | cytosol | 4.2.3.1, 4.2.99.2 | psuu:Psuf_059970 or amq:AMETH_1339 or pmad:BAY61_08925 or svc:STVA_47750 | -
L-serine dehydratase | L-Threonine → 2-Oxobutyrate + NH3 | cytosol | 4.3.1.19 | aab:A4R43_23705 or aab:A4R43_20780 or mkm:Mkms_2775 or aori:SD37_29455 or pmad:BAY61_22615 | -
D-Serine Ammonia-Lyase | D-Serine → NH3 + Pyruvate | cytosol | 4.3.1.18 | smag:AN936_11190 | -
Aminoacetone:Oxygen Oxidoreductase(Deaminating) | Aminoacetone + H2O + O2 → NH3 + H2O2 + 2-Oxopropanal | cytosol | 1.4.3.21, 1.4.3.4 | gta:BCM27_12910 or micc:AUP74_02000 or roa:Pd630_LPD02323 | -
Aspartate Kinase | ATP + L-Aspartate ⇌ ADP + 4-Phospho-L-aspartate | cytosol | 2.7.2.4 | aab:A4R43_27335 | -
Aspartate-Semialdehyde Dehydrogenase | 4-Phospho-L-aspartate + NADPH + H+ ⇌ L-Aspartate4-semialdehyde + NADP + Phosphate | cytosol | 1.2.1.11 | sacc:EYD13_20140 or kci:CKCE_0405 | -
Homoserine Dehydrogenase | NAD + L-Homoserine ⇌ NADH + H+ + L-Aspartate4-semialdehyde | cytosol | 1.1.1.3 | amq:AMETH_1338 | -
Homoserine Dehydrogenase | NADP + L-Homoserine ⇌ NADPH + H+ + L-Aspartate4-semialdehyde | cytosol | 1.1.1.3 | amq:AMETH_1338 | -
L-O-Phosphoserine phosphohydrolase | H2O + phosphoserine → Phosphate + L-Serine | cytosol | 3.1.3.3 | aab:A4R43_36255 | -
L-Serine Ammonia-Lyase | L-Serine → Pyruvate + NH3 | cytosol | 4.2.1.13, 4.3.1.17, 4.3.1.19 | aab:A4R43_23705 or aab:A4R43_20780 or gob:Gobs_2874 or mkm:Mkms_2775 or amyy:YIM_10615 or aori:SD37_29455 or pmad:BAY61_22615 | -
Tryptophan Synthase | L-Serine + Indoleglycerol phosphate ⇌ H2O + L-Tryptophan + Glyceraldehyde3-phosphate | cytosol | 4.2.1.20 | amyy:YIM_12825 or sacc:EYD13_15375 | -
L-Serine Hydro-Lyase (Adding Hydrogen Sulfide, L-Cysteine-Forming) | L-Serine + H+ + H2S ⇌ H2O + L-Cysteine | cytosol | 4.2.1.22 | aja:AJAP_04445 | -
CYSTATHIONINE-BETA-SYNTHASE-RXN | L-Serine + Homocysteine ⇌ H2O + (2R)-2-azaniumyl-4-{[(2R)-2-azaniumyl-2-carboxylatoethyl]sulfanyl}butanoate | cytosol | 4.2.1.22 | aja:AJAP_04445 | -
Cdp-Diacylglycerol:L-Serine 3-Phosphatidyltransferase | L-Serine + CDP-diacylglycerol ⇌ CMP + H+ + ps_BS | cytosol | 2.7.8.8 | pmad:BAY61_28220 | -

Subsystem: Glycine, serine and threonine metabolism